Virion - Herpesvirus - Halyomorpha halys (brown marmorated stink bug)
KEGG pathway hhal03266
Organism: Halyomorpha halys (brown marmorated stink bug) (Eukaryotes > Animals > Insects > other Insecta)
The steps and any description are KEGG's general ones. This genome's genes are matched to them by orthology.
Class: Genetic Information Processing > Information processing in viruses

## Genes
  Ide (106680575): insulysin [K01408; EC 3.4.24.56]
